phase I biotransformation pathway via cytochrome P450
Heterocephalus glaber, Rat Genome Database Pathway Ontology annotations

The major phase I biotransformation pathway for the activation of endogenous and exogenous substances carried out by members of the cytochrome P450 superfamily.

Identifier: PW:0000375
Parent terms: is a phase I biotransformation pathway
Evidence codes: ISO sequence orthology

Genes annotated directly (3):
- Cyp1b1 (cytochrome P450 family 1 subfamily B member 1): ISO PMID:7744798
- LOC101725929 (cytochrome P450 4B1): ISO PMID:8248926
- LOC101707509: ISO PMID:12464257
